Coenzyme A biosynthesis in Phocaeicola salanitronis DSM 18170

Class: Cofactor biosynthesis. Proteins placed by automatic annotation (unreviewed entries).

Sub-pathway: CoA from (R)-pantothenate
Step 1 of 5: pantothenate kinase (EC 2.7.1.33). Genes: coaX (Bacsa_0185, F0R623)
  (R)-pantothenate + ATP = (R)-4'-phosphopantothenate + ADP + H(+) [RHEA:16373]
Step 3 of 5: phosphopantothenoylcysteine decarboxylase (EC 4.1.1.36); phosphopantothenate--cysteine ligase (CTP) (EC 6.3.2.5). Genes: coaBC (Bacsa_1294, F0R759)
  N-[(R)-4-phosphopantothenoyl]-L-cysteine + H(+) = (R)-4'-phosphopantetheine + CO2 [RHEA:16793]
  (R)-4'-phosphopantothenate + L-cysteine + CTP = N-[(R)-4-phosphopantothenoyl]-L-cysteine + CMP + diphosphate + H(+) [RHEA:19397]
Step 4 of 5: pantetheine-phosphate adenylyltransferase (EC 2.7.7.3). Genes: coaD (Bacsa_2331, F0R6J1)
  (R)-4'-phosphopantetheine + ATP + H(+) = 3'-dephospho-CoA + diphosphate [RHEA:19801]
Step 5 of 5: dephospho-CoA kinase (EC 2.7.1.24). Genes: coaE (Bacsa_1244, F0R712)
  3'-dephospho-CoA + ATP = ADP + CoA + H(+) [RHEA:18245]
